Peptidoglycan biosynthesis in Salinibacillus kushneri

Class: Cell wall biogenesis. Proteins placed by automatic annotation (unreviewed entries).

Member: D-alanine--D-alanine ligase (EC 6.3.2.4). Genes: ddl (SAMN05421676_104175, A0A1I0DUP7)
  2 D-alanine + ATP = D-alanyl-D-alanine + ADP + phosphate + H(+) [RHEA:11224]
Member: UDP-N-acetylmuramate dehydrogenase (EC 1.3.1.98). Genes: murB (SAMN05421676_107167, A0A1I0GU73)
  UDP-N-acetyl-alpha-D-muramate + NADP(+) = UDP-N-acetyl-3-O-(1-carboxyvinyl)-alpha-D-glucosamine + NADPH + H(+) [RHEA:12248]
Member: glutamate racemase (EC 5.1.1.3). Genes: murI (SAMN05421676_10815, A0A1I0H465)
  L-glutamate = D-glutamate [RHEA:12813]
Member: UDP-N-acetylmuramoyl-L-alanine--D-glutamate ligase (EC 6.3.2.9). Genes: murD (SAMN05421676_10989, A0A1I0HN57)
  UDP-N-acetyl-alpha-D-muramoyl-L-alanine + D-glutamate + ATP = UDP-N-acetyl-alpha-D-muramoyl-L-alanyl-D-glutamate + ADP + phosphate + H(+) [RHEA:16429]
Member: UDP-N-acetylglucosamine 1-carboxyvinyltransferase (EC 2.5.1.7). Genes: murA (SAMN05421676_103298, A0A1I0CUP3), murA (SAMN05421676_103339, A0A1I0D0Q7)
  phosphoenolpyruvate + UDP-N-acetyl-alpha-D-glucosamine = UDP-N-acetyl-3-O-(1-carboxyvinyl)-alpha-D-glucosamine + phosphate [RHEA:18681]
Member: UDP-N-acetylmuramate--L-alanine ligase (EC 6.3.2.8). Genes: murC (SAMN05421676_11815, A0A1I0JCD3)
  UDP-N-acetyl-alpha-D-muramate + L-alanine + ATP = UDP-N-acetyl-alpha-D-muramoyl-L-alanine + ADP + phosphate + H(+) [RHEA:23372]
Member: UDP-N-acetylmuramoyl-L-alanyl-D-glutamate--2,6-diaminopimelate ligase (EC 6.3.2.13). Genes: murE (SAMN05421676_10992, A0A1I0HQQ5)
  UDP-N-acetyl-alpha-D-muramoyl-L-alanyl-D-glutamate + meso-2,6-diaminopimelate + ATP = UDP-N-acetyl-alpha-D-muramoyl-L-alanyl-gamma-D-glutamyl-meso-2,6-diaminopimelate + ADP + phosphate + H(+) [RHEA:23676]
Member: UDP-N-acetylmuramoyl-tripeptide--D-alanyl-D-alanine ligase (EC 6.3.2.10). Genes: murF (SAMN05421676_10991, A0A1I0HN27)
  D-alanyl-D-alanine + UDP-N-acetyl-alpha-D-muramoyl-L-alanyl-gamma-D-glutamyl-meso-2,6-diaminopimelate + ATP = UDP-N-acetyl-alpha-D-muramoyl-L-alanyl-gamma-D-glutamyl-meso-2,6-diaminopimeloyl-D-alanyl-D-alanine + ADP + phosphate + H(+) [RHEA:28374]
Member: phospho-N-acetylmuramoyl-pentapeptide-transferase (EC 2.7.8.13). Genes: mraY (SAMN05421676_10990, A0A1I0HMX4)
  UDP-N-acetyl-alpha-D-muramoyl-L-alanyl-gamma-D-glutamyl-meso-2,6-diaminopimeloyl-D-alanyl-D-alanine + di-trans,octa-cis-undecaprenyl phosphate = di-trans,octa-cis-undecaprenyl diphospho-N-acetyl-alpha-D-muramoyl-L-alanyl-D-glutamyl-meso-2,6-diaminopimeloyl-D-alanyl-D-alanine + UMP [RHEA:28386]
Member: undecaprenyldiphospho-muramoylpentapeptide beta-N-acetylglucosaminyltransferase (EC 2.4.1.227). Genes: murG (SAMN05421676_102215, A0A1I0ANM7)
  di-trans,octa-cis-undecaprenyl diphospho-N-acetyl-alpha-D-muramoyl-L-alanyl-D-glutamyl-meso-2,6-diaminopimeloyl-D-alanyl-D-alanine + UDP-N-acetyl-alpha-D-glucosamine = di-trans,octa-cis-undecaprenyl diphospho-[N-acetyl-alpha-D-glucosaminyl-(1->4)]-N-acetyl-alpha-D-muramoyl-L-alanyl-D-glutamyl-meso-2,6-diaminopimeloyl-D-alanyl-D-alanine + UDP + H(+) [RHEA:31227]
Other members. Genes: SAMN05421676_101219 (A0A1H9YLU7), SAMN05421676_102249 (A0A1I0ASU4), SAMN05421676_10333 (A0A1I0C5R2), SAMN05421676_106125 (A0A1I0FXH8), SAMN05421676_106223 (A0A1I0G5C5), SAMN05421676_10994 (A0A1I0HP30), SAMN05421676_10993 (A0A1I0HQF5), SAMN05421676_11024 (A0A1I0HWP7)
